Lipid metabolism > fatty acid biosynthesis > fatty acid desaturation > trans-delta-3-hexadecenoic acid phosphatidylglycerol desaturase (FAD4)
Chara braunii, MapMan bin assignment (PLAZA 5.0)

Identifier: 5.1.7.4
Parent bin: Lipid metabolism > fatty acid biosynthesis > fatty acid desaturation

Genes assigned to this bin (1):
- CBR_g30523
